Pathway: Starch and sucrose metabolism - Pigmentibacter sp. JX0631
KEGG pathway pij00500
Organism: Pigmentibacter sp. JX0631 (Prokaryotes > Bacteria > Bdellovibrionota > Pigmentibacter)
The steps and any description are KEGG's general ones. This genome's genes are matched to them by orthology.
Class: Metabolism > Carbohydrate metabolism

Glycogen degradation, glycogen => glucose-6P (module M00855, partly present)
1) Starch => D-Glucose 1-phosphate. Starch + Orthophosphate <=> Amylose + D-Glucose 1-phosphate (R02111, EC 2.4.1.1). Catalysed by glycogen phosphorylase: glgP (QEJ31_00720).
2) D-Glucose 1-phosphate <=> D-Glucose 6-phosphate (R08639, EC 5.4.2.2). Catalysed by phosphoglucomutase: QEJ31_11195.

Further reactions
D-Glucose 1-phosphate => CDP-glucose. CTP + D-Glucose 1-phosphate <=> Diphosphate + CDP-glucose (R00956, EC 2.7.7.33). Catalysed by glucose-1-phosphate cytidylyltransferase: QEJ31_04500.
D-Glucose 6-phosphate <=> D-Fructose 6-phosphate (R00771, EC 5.3.1.9). Catalysed by glucose-6-phosphate isomerase: QEJ31_13300.
Starch <=> Dextrin + Maltose (R02112, EC 3.2.1.1). Catalysed by alpha-amylase: QEJ31_00730.
Maltodextrin => Maltose. Maltodextrin + H2O <=> Maltose (R11262, EC 3.2.1.1). Catalysed by alpha-amylase: QEJ31_00730.
D-Fructose => D-Fructose 6-phosphate. ATP + D-Fructose <=> ADP + D-Fructose 6-phosphate (R00760, EC 2.7.1.4). Catalysed by fructokinase: QEJ31_01110.
